UMP biosynthesis via salvage pathway in Torulaspora delbrueckii

Class: Pyrimidine metabolism. Proteins placed by automatic annotation (unreviewed entries).

Sub-pathway: UMP from uridine
Step 1 of 1: uridine/cytidine kinase (EC 2.7.1.48). Genes: TDEL0A07210 (TDEL_0A07210, G8ZN59)
  uridine + ATP = UMP + ADP + H(+) [RHEA:16825]
  cytidine + ATP = CMP + ADP + H(+) [RHEA:24674]
